Mureine biosynthesis in Thermochromatium tepidum ATCC 43061

Genome GCF_009664085.1 (Gammaproteobacteria); 11 of 11 orthologous groups present.

- MurA, UDP-N-acetylglucosamine enolpyruvyl transferase (COG0766; EC 2.5.1.7): E6P07_RS10670 (WP_153975586.1, 426 aa)
  phosphoenolpyruvate + UDP-N-acetyl-alpha-D-glucosamine = UDP-N-acetyl-3-O-(1-carboxyvinyl)-alpha-D-glucosamine + phosphate
- MurB, UDP-N-acetylmuramate dehydrogenase (COG0812; 1.3.1.98): E6P07_RS01980 (WP_153974056.1, 295 aa)
  UDP-N-acetyl-alpha-D-muramate + NADP(+) = UDP-N-acetyl-3-O-(1-carboxyvinyl)-alpha-D-glucosamine + NADPH + H(+)
- MurC, UDP-N-acetylmuramate-alanine ligase (COG0773; EC 6.3.2.8): E6P07_RS01975 (WP_153974055.1, 475 aa), E6P07_RS05685 (WP_153974715.1, 455 aa)
  UDP-N-acetyl-alpha-D-muramate + L-alanine + ATP = UDP-N-acetyl-alpha-D-muramoyl-L-alanine + ADP + phosphate + H(+)
- MurD, UDP-N-acetylmuramoylalanine-D-glutamate ligase (COG0771; EC 6.3.2.9): E6P07_RS01960 (WP_153974052.1, 459 aa)
  UDP-N-acetyl-alpha-D-muramoyl-L-alanine + D-glutamate + ATP = UDP-N-acetyl-alpha-D-muramoyl-L-alanyl-D-glutamate + ADP + phosphate + H(+)
- MurE, UDP-N-acetylmuramyl tripeptide synthase (COG0769; EC 6.3.2.13): E6P07_RS02910 (WP_153974227.1, 483 aa)
  UDP-N-acetyl-alpha-D-muramoyl-L-alanyl-D-glutamate + meso-2,6-diaminopimelate + ATP = UDP-N-acetyl-alpha-D-muramoyl-L-alanyl-gamma-D-glutamyl-meso-2,6-diaminopimelate + ADP + phosphate + H(+)
- MurF, UDP-N-acetylmuramyl pentapeptide synthase (COG0770; EC 6.3.2.10): E6P07_RS01950 (WP_153974050.1, 448 aa)
  UDP-N-acetyl-alpha-D-muramoyl-L-alanyl-gamma-D-glutamyl-L-lysine + D-alanyl-D-alanine + ATP = UDP-N-acetyl-alpha-D-muramoyl-L-alanyl-gamma-D-glutamyl-L-lysyl-D-alanyl-D-alanine + ADP + phosphate + H(+)
- Rfe, UDP-N-acetylmuramyl pentapeptide phosphotransferase/UDP-N-acetylglucosamine-1-phosphate transferase (COG0472; EC 2.7.8.13): E6P07_RS01955 (WP_153974051.1, 360 aa), E6P07_RS02520 (WP_153974155.1, 348 aa)
  UDP-N-acetyl-alpha-D-muramoyl-L-alanyl-gamma-D-glutamyl-L-lysyl-D-alanyl-D-alanine + di-trans,octa-cis-undecaprenyl phosphate = Mur2Ac(oyl-L-Ala-gamma-D-Glu-L-Lys-D-Ala-D-Ala)-di-trans,octa-cis-undecaprenyl diphosphate + UMP
- MurG, UDP-N-acetylglucosamine:LPS N-acetylglucosamine transferase (COG0707; EC 2.4.1.227): E6P07_RS01970 (WP_153974054.1, 363 aa)
  Mur2Ac(oyl-L-Ala-gamma-D-Glu-L-Lys-D-Ala-D-Ala)-di-trans,octa-cis-undecaprenyl diphosphate + UDP-N-acetyl-alpha-D-glucosamine = beta-D-GlcNAc-(1->4)-Mur2Ac(oyl-L-Ala-gamma-D-Glu-L-Lys-D-Ala-D-Ala)-di-trans,octa-cis-undecaprenyl diphosphate + UDP + H(+)
- MurI, Glutamate racemase (COG0796; EC 5.1.1.3): E6P07_RS08480 (WP_153975204.1, 282 aa)
  L-glutamate = D-glutamate
- DdlA, D-alanine-D-alanine ligase (COG1181; EC 6.3.2.4): E6P07_RS01985 (WP_153974057.1, 308 aa)
  2 D-alanine + ATP = D-alanyl-D-alanine + ADP + phosphate + H(+)
- Alr, Alanine racemase (COG0787; EC 5.1.1.1): E6P07_RS05570 (WP_153974695.1, 367 aa)
  L-alanine = D-alanine
